S-adenosyl-L-methionine biosynthesis in Sphingomonas aurantiaca

Class: Amino-acid biosynthesis. Proteins placed by automatic annotation (unreviewed entries).

Sub-pathway: S-adenosyl-L-methionine from L-methionine
Step 1 of 1: methionine adenosyltransferase (EC 2.5.1.6). Genes: metK (C8J26_0833, A0A2T5GTA3)
  L-methionine + ATP + H2O = S-adenosyl-L-methionine + phosphate + diphosphate [RHEA:21080]
